A KEGG organism pathway
Organism: Candidatus Njordibacter sp. Uisw_002 (Prokaryotes > Bacteria > other Gammaproteobacteria > Njordibacter)
Projected from a reference pathway through KEGG orthologs, so not all of it need apply to this organism.
Only part of this genome's gene assignments is listed here.

[Reactions]
- Links L-2,4-Diaminobutanoate and 1,3-Diaminopropane. L-2,4-Diaminobutanoate <=> 1,3-Diaminopropane + CO2 (R07650, EC 4.1.1.86). Catalysed by L-2,4-diaminobutyrate decarboxylase: ABXT42_05145.

Name of this pathway: Biosynthesis of various siderophores - Candidatus Njordibacter sp. Uisw_002
KEGG pathway njo00975
Class: Metabolism > Biosynthesis of other secondary metabolites
